Pathway: Sulfur metabolism - Geminocystis sp. NIES-3708
KEGG pathway gee00920
Organism: Geminocystis sp. NIES-3708 (Prokaryotes > Bacteria > Cyanobacteriota > Geminocystis)
Derived from the reference map by orthology, which does not show that the pathway is active here.
Class: Metabolism > Energy metabolism

Assimilatory sulfate reduction, sulfate => H2S (module M00176, complete in this genome):
1. Sulfate <=> Adenylyl sulfate. ATP + Sulfate <=> Diphosphate + Adenylyl sulfate (R00529, EC 2.7.7.4). Catalysed by sulfate adenylyltransferase: GM3708_1715.
2. Adenylyl sulfate => 3'-Phosphoadenylyl sulfate. ATP + Adenylyl sulfate <=> ADP + 3'-Phosphoadenylyl sulfate (R00509, EC 2.7.1.25). Catalysed by adenylylsulfate kinase: GM3708_2827.
3. 3'-Phosphoadenylyl sulfate => Sulfite. Thioredoxin + 3'-Phosphoadenylyl sulfate <=> Thioredoxin disulfide + Sulfite + Adenosine 3',5'-bisphosphate (R02021, EC 1.8.4.8). Catalysed by phosphoadenosine phosphosulfate reductase: GM3708_2255.
4. Sulfite <=> Hydrogen sulfide. Hydrogen sulfide + 6 Oxidized ferredoxin + 3 H2O <=> Sulfite + 6 Reduced ferredoxin + 6 H+ (R00859, EC 1.8.7.1). Catalysed by sulfite reductase (ferredoxin): GM3708_616.

Cysteine biosynthesis, serine => cysteine (module M00021, complete in this genome):
1. L-Serine => O-Acetyl-L-serine. L-Serine + Acetyl-CoA <=> O-Acetyl-L-serine + CoA (R00586, EC 2.3.1.30). Catalysed by serine O-acetyltransferase: GM3708_418.
2. O-Acetyl-L-serine + Hydrogen sulfide => L-Cysteine. O-Acetyl-L-serine + Hydrogen sulfide <=> L-Cysteine + Acetate (R00897, EC 2.5.1.47). Catalysed by cysteine synthase: GM3708_2683, GM3708_1623.

Further reactions:
Sulfate <=> Adenylyl sulfate. ADP + Sulfate <=> Orthophosphate + Adenylyl sulfate (R00530, EC 2.7.7.5). Catalysed by sulfate adenylyltransferase (ADP) / ATP adenylyltransferase: GM3708_3253.
3'-Phosphoadenylyl sulfate => Adenylyl sulfate. 3'-Phosphoadenylyl sulfate + H2O <=> Adenylyl sulfate + Orthophosphate (R00508, EC 3.1.3.7). Catalysed by 3'(2'), 5'-bisphosphate nucleotidase: GM3708_2363.
Hydrogen sulfide => Polysulfide. n Hydrogen sulfide + n Quinone <=> Polysulfide + n Hydroquinone (R10152, EC 1.8.5.4). Catalysed by sulfide:quinone oxidoreductase: GM3708_1183.
Thiosulfate => Sulfite. Thiosulfate + Cyanide ion <=> Sulfite + Thiocyanate (R01931, EC 2.8.1.1). Catalysed by thiosulfate/3-mercaptopyruvate sulfurtransferase: GM3708_655, GM3708_1801.

Other genes on the map:
GM3708_1355: sulfate and thiosulfate binding protein CysP [K02048]
GM3708_2525: sulfate and thiosulfate binding protein CysP [K23163]
GM3708_1991: sulfate and thiosulfate binding protein CysP [K23163]
GM3708_1992: sulfate and thiosulfate binding protein CysP [K23163]
GM3708_1354: sulfate transport system permease protein CysT [K02046]
GM3708_2523: sulfate transport system permease protein CysT [K02046]
GM3708_1353: sulfate transport system permease protein CysW [K02047]
GM3708_2522: sulfate transport system permease protein CysW [K02047]
GM3708_2521: sulfate and thiosulfate import ATP-binding protein CysA [K02045; EC 7.3.2.3]
GM3708_260: alkanesulfonates-binding protein [K15553]

Modules complete in this genome:
Cysteine biosynthesis, serine => cysteine (M00021)
Assimilatory sulfate reduction, sulfate => H2S (M00176)
